LPERR07G05890 targets (part 4 of 4)
Leersia perrieri, PlantRegMap

Method: promoter scan with the factor's binding motif, no further support

Genes with the motif in their promoter, continued:
LPERR04G19400, LPERR04G12490, LPERR02G30280, EPlLPEG00000001805, LPERR03G35430, LPERR11G12880, LPERR05G14440, LPERR05G21070, LPERR12G04830, LPERR01G32660, LPERR01G39190, LPERR09G11560, LPERR03G23990, LPERR05G07380, LPERR01G14160, LPERR11G15940, LPERR08G13230, LPERR10G06380, LPERR09G05950, LPERR06G05220, LPERR08G03920, LPERR04G12970, LPERR11G03390, LPERR05G02840, LPERR06G00330,
LPERR03G21120, LPERR06G22620, LPERR05G12540, LPERR03G15510, LPERR03G07570, LPERR12G03010, LPERR01G36610, LPERR05G10040, LPERR10G12560, LPERR02G05940, LPERR05G15460, LPERR11G09730, EPlLPEG00000001369, LPERR01G34140, LPERR01G28790, LPERR04G02110, LPERR06G01720, LPERR05G05120, LPERR07G19060, LPERR02G15820, LPERR05G22840, LPERR04G13630, LPERR04G10750, LPERR03G11130, LPERR08G17860,
LPERR01G09750, LPERR06G02860, LPERR06G03850, LPERR02G04090, LPERR02G22740, LPERR05G18840, EPlLPEG00000000687, LPERR10G11950, LPERR07G18810, LPERR01G16630, LPERR07G12430, LPERR06G05990, LPERR04G04560, LPERR04G08840, LPERR07G17630, LPERR01G08880, LPERR02G09120, LPERR06G19200, LPERR09G14950, LPERR03G28230, LPERR01G39200, LPERR08G02110, LPERR03G30200, LPERR10G09180, LPERR08G13250,
LPERR02G12910, LPERR08G06800, LPERR01G09340, LPERR07G08810, LPERR09G04310, LPERR06G05490, LPERR09G07430, LPERR02G07730, LPERR06G18400, LPERR02G11820, LPERR02G25310, LPERR05G07750, LPERR10G06440, LPERR01G38420, EPlLPEG00000001365, LPERR03G13210, LPERR10G10850, LPERR09G05390, LPERR03G03620, LPERR04G14100, LPERR07G08950, LPERR08G12900, LPERR03G24810, LPERR03G16200, LPERR01G16790,
LPERR02G31090, LPERR01G24810, LPERR09G13820, LPERR02G00740, LPERR09G06820, LPERR05G05940, LPERR01G03150, LPERR07G03000, LPERR07G15850, LPERR10G07900, LPERR12G03960, LPERR02G13520, LPERR03G02970, LPERR06G05680, LPERR03G17140, LPERR08G02250, LPERR03G16910, LPERR04G14900, LPERR07G15320, LPERR02G28300, LPERR05G15880, LPERR11G17290, LPERR08G15460, LPERR06G02520, LPERR02G03510,
LPERR03G12950, LPERR02G15090, LPERR11G16920, LPERR09G03070, LPERR11G05800, LPERR01G00360, LPERR02G27430, LPERR05G10940, LPERR01G03890, EPlLPEG00000001077, LPERR01G21570, LPERR04G00070, LPERR07G15780, LPERR11G13230, LPERR02G17650, LPERR09G11580, LPERR08G08090, LPERR11G03720, LPERR03G29540, LPERR08G04800, LSM8, LPERR11G04190, LPERR05G09200, LPERR03G09020, LPERR09G15920,
LPERR03G12790, LPERR12G08000, LPERR12G02490, LPERR11G13450, LPERR03G22340, LPERR05G22460, LPERR06G11040, LPERR11G04330, LPERR01G36120, LPERR11G06450, LPERR10G07430, LPERR01G23430, LPERR05G00300, LPERR12G02010, LPERR08G06050, LPERR01G11050, LPERR07G17100, LPERR04G04630, LPERR02G11660, LPERR01G27590, LPERR02G12570, LPERR10G03840, LPERR02G09320, EPlLPEG00000000030, LPERR10G08460,
LPERR07G18120, LPERR01G13810, LPERR04G26070, LPERR12G11540, LPERR07G19190, LPERR06G23110, LPERR11G03380, LPERR03G16510, LPERR01G10470, LPERR06G11130, LPERR06G04960, LPERR01G38960, LPERR02G01060, LPERR11G11730, LPERR02G19530, LPERR03G04330, LPERR03G15350, LPERR08G13060, LPERR09G15320, LPERR06G15610, LPERR08G17440, LPERR04G15490, EPlLPEG00000001461, LPERR01G00370, LPERR10G08900,
LPERR02G09390, LPERR07G13680, LPERR06G04520, LPERR03G05840, LPERR11G16990, LPERR10G01140, LPERR07G19780, LPERR07G21170, LPERR03G18320, LPERR01G36840, LPERR04G24850, LPERR05G22260, LPERR01G02670, LPERR03G07200, LPERR10G08910, LPERR06G03880, LPERR06G02190, LPERR05G13490, LPERR08G16700, LPERR02G03950, LPERR07G14750, LPERR07G22710, LPERR11G18700, LPERR02G08640, LPERR02G13660,
LPERR01G34740, LPERR11G15920, LPERR02G18870, LPERR08G01960, LPERR01G21480, LPERR05G00920, LPERR07G01730, LPERR03G19190, LPERR08G18200, LPERR01G24800, LPERR02G27840, LPERR11G11000, LPERR06G10860, LPERR01G35750, LPERR06G03140, LPERR08G01980, LPERR01G19350, LPERR05G08430, LPERR01G36970, LPERR03G05030, LPERR04G01920, LPERR01G38830, LPERR07G04400, LPERR10G00700, LPERR01G36620,
LPERR04G12100, LPERR06G19330, LPERR10G07180, LPERR05G02790, LPERR08G11570, LPERR07G03850, LPERR08G02780, LPERR03G02440, LPERR04G05620, LPERR12G11410, LPERR05G11680, LPERR04G24510, LPERR10G04350, LPERR03G15750, LPERR02G10270, LPERR06G16970, LPERR11G03800, LPERR07G19150, LPERR11G20360, LPERR01G36920, LPERR12G05210, LPERR04G06570, LPERR01G01710, LPERR12G02030, LPERR06G16790,
LPERR05G18150, LPERR09G05800, LPERR02G06000, LPERR11G00930, LPERR10G07470, LPERR01G35780, LPERR07G21390, LPERR10G10350, LPERR01G20990, LPERR10G07520, LPERR04G01680, LPERR07G06200, LPERR01G27480, LPERR09G01970, LPERR03G16900, LPERR08G10910, LPERR03G32630, LPERR03G24150, LPERR07G22460, LPERR05G21330, LPERR05G06590, LPERR02G14680, LPERR03G16180, LPERR03G34030, LPERR03G18260,
LPERR04G23660, LPERR12G13330, LPERR08G10750, LPERR12G11840, LPERR04G03350, LPERR11G12540, LPERR03G30920, LPERR11G16930, LPERR01G30740, LPERR06G09220, LPERR08G10220, LPERR05G02920, LPERR08G19290, LPERR02G11630, LPERR03G23410, LPERR04G21890, LPERR01G24500, LPERR01G09210, LPERR05G08760, LPERR09G00320, LPERR01G31590, LPERR08G12660, LPERR09G10000, LPERR03G25130, LPERR09G02480,
LPERR05G02780, LPERR11G09940, LPERR09G01220, LPERR04G25010, LPERR12G15020, LPERR08G00740, LPERR08G13720, LPERR12G13060, LPERR01G23070, LPERR06G14350, LPERR06G21390, LPERR12G05540, LPERR02G07260, LPERR11G06980, LPERR11G18930, LPERR07G22340, LPERR11G04080, LPERR09G01320, LPERR06G04990, LPERR03G14630, LPERR06G02180, LPERR05G04320, LPERR06G12180, LPERR11G12220, LPERR02G20550,
LPERR06G06300, LPERR06G02490, LPERR04G23000, LPERR11G15740, LPERR01G09680, LPERR03G27270, LPERR06G05660, LPERR05G15520, LPERR12G03840, LPERR07G05290, LPERR04G20600, LPERR04G22610, LPERR04G00870, LPERR07G05910, LPERR01G03460, LPERR01G09300, LPERR03G17770, LPERR07G07430, LPERR01G14830, LPERR06G02670, LPERR04G25430, LPERR04G16220, LPERR03G27380, LPERR08G18670, LPERR07G16670,
LPERR02G31920, LPERR11G14940, LPERR10G01020, LPERR02G27740, LPERR03G20420, LPERR04G17240, LPERR01G05050, LPERR03G27420, LPERR02G05070, LPERR11G04220, LPERR01G05770, LPERR10G03580, LPERR06G21660, LPERR06G12440, LPERR02G10020, LPERR10G09710, LPERR06G05900, LPERR05G10410, LPERR08G19940, LPERR01G19400, LPERR09G11930, LPERR06G13330, LPERR06G22760, LPERR06G20550, LPERR10G04640,
LPERR05G23480, LPERR12G10940, LPERR01G16840, LPERR02G13050, LPERR01G20420, LPERR05G11440, LPERR04G26250, LPERR05G03290, LPERR05G22950, LPERR05G15550, LPERR07G06590, LPERR12G13340, LPERR04G08220, LPERR10G12550, LPERR10G14520, LPERR03G23730, LPERR06G17980, LPERR07G00910, LPERR12G15650, LPERR04G22860, LPERR03G20910, LPERR12G14970, LPERR04G23460, EPlLPEG00000001455, LPERR04G06930,
LPERR08G08340, LPERR04G21150, LPERR04G00190, LPERR09G04370, LPERR07G03820, LPERR04G07810, LPERR05G01800, LPERR04G23040, LPERR03G17300, LPERR07G12250, LPERR11G09620, LPERR02G13380, LPERR09G04220, LPERR12G06800, LPERR03G03670, LPERR11G00400, LPERR03G06530, LPERR02G07100, LPERR10G12000, LPERR04G01520, LPERR11G09380, LPERR10G07820, EPlLPEG00000001598, LPERR07G14970, LPERR01G34950,
LPERR11G19230, LPERR03G21660, LPERR03G03910, LPERR07G09050, LPERR05G11180, LPERR11G18650, LPERR03G35500, EPlLPEG00000001751, LPERR08G11000, LPERR04G17210, LPERR08G07680, LPERR01G07990, EPlLPEG00000000651, LPERR09G09640, LPERR12G14470, LPERR10G08880, LPERR11G17960, LPERR07G06210, LPERR06G09600, LPERR08G15440, LPERR07G03570, LPERR12G15750, LPERR06G14190, LPERR07G17070, LPERR10G07680,
LPERR06G05380, LPERR03G12860, LPERR08G20680, LPERR11G13400, LPERR03G15700, LPERR08G01920, LPERR06G13480, LPERR09G05080, LPERR08G19180, LPERR09G05730, LPERR06G06380, LPERR05G15300, LPERR04G20890, LPERR05G04230, LPERR02G28770, LPERR04G22890, LPERR08G19110, LPERR10G03700, LPERR04G09700, LPERR09G14610, LPERR02G10060, LPERR06G07680, LPERR12G10910, LPERR03G31940, LPERR11G07700,
LPERR06G02110, LPERR08G06670, LPERR10G10500, LPERR12G07370, LPERR01G37540, LPERR02G07610, LPERR06G13340, LPERR06G18500, LPERR08G03660, LPERR01G10690, LPERR04G16990, LPERR05G09790, LPERR07G00390, LPERR10G00190, LPERR03G25920, LPERR02G06990, LPERR08G08990, LPERR06G01160, LPERR07G08620, LPERR01G35190, LPERR08G14480, LPERR10G00120, LPERR02G30580, LPERR08G01710, LPERR12G02140,
LPERR07G18240, LPERR05G12510, LPERR01G27760, LPERR05G03640, LPERR01G17360, LPERR08G06370, LPERR12G16250, LPERR04G24300, LPERR01G38380, LPERR04G25250, LPERR07G00310, LPERR02G29290, LPERR03G35540, LPERR07G13200, LPERR07G16950, LPERR07G17950, LPERR03G16070, LPERR05G22010, LPERR06G00690, LPERR02G02970, LPERR04G22170, LPERR07G11270, LPERR02G29010, LPERR02G07470, LPERR08G01860,
LPERR05G12100, LPERR04G12550, LPERR08G05010, LPERR02G15770, LPERR05G18880, LPERR03G20210, LPERR11G09790, LPERR02G26170, LPERR05G03080, LPERR08G12410, LPERR07G07600, LPERR07G07960, LPERR05G19240, LPERR06G13990, LPERR03G04110, LPERR12G16850, LPERR09G10750, LPERR05G06030, LPERR07G01650, LPERR12G16940, LPERR12G04330, LPERR10G11030, LPERR04G05070, LPERR04G10870, LPERR05G16530,
LPERR04G14020, LPERR02G31620, LPERR07G23280, LPERR02G18990, LPERR05G21320, LPERR09G09070, LPERR06G19380, LPERR04G09580, LPERR12G11240, LPERR08G06760, LPERR12G15980, LPERR11G00850, LPERR02G07000, LPERR04G19230, LPERR05G03180, LPERR03G14380, LPERR05G05890, LPERR03G11110, LPERR08G13740, LPERR06G02990, LPERR02G15300, LPERR11G06740, LPERR01G06460, LPERR01G08800, LPERR04G18780,
LPERR05G16440, LPERR02G24650, LPERR09G11920, LPERR06G06470, LPERR01G17420, LPERR05G09920, EPlLPEG00000001355, LPERR11G15950, LPERR03G34820, LPERR11G14100, LPERR06G22670, LPERR11G09010, LPERR02G23370, LPERR08G19680, LPERR07G19990, LPERR10G01460, LPERR02G06870, LPERR09G07170, LPERR11G09950, LPERR06G12050, LPERR02G28660, LPERR10G01720, LPERR01G34200, LPERR04G12770, LPERR05G23210,
LPERR02G26430, LPERR02G07960, LPERR08G05400, LPERR07G18800, LPERR05G23830, LPERR03G31470, LPERR12G11290, LPERR08G00150, LPERR10G07090, LPERR09G08100, LPERR05G14400, LPERR05G18760, LPERR07G22780, LPERR11G14660, LPERR04G23420, LPERR05G13930, LPERR01G05240, LPERR04G20530, LPERR03G08760, LPERR07G19820, LPERR04G09650, LPERR03G16100, LPERR12G05280, LPERR08G05170, LPERR08G17400,
LPERR06G20280, LPERR03G33090, LPERR12G07460, LPERR04G20430, LPERR03G20590, LPERR02G10230, LPERR05G04520, LPERR11G14650, LPERR02G06150, LPERR02G00350, LPERR02G20840, LPERR11G08770, LPERR09G15560, LPERR07G01660, LPERR08G20240, LPERR10G04780, EPlLPEG00000001693, LPERR02G08300, LPERR12G03530, LPERR04G04200, LPERR02G07890, LPERR10G13490, LPERR01G17730, LPERR01G36640, LPERR04G02520,
LPERR11G18120, LPERR04G20560, LPERR03G18560, LPERR06G17340, LPERR06G04600, LPERR03G16360, LPERR02G30300, LPERR03G31810, LPERR07G18620, LPERR10G01280, LPERR05G10520, LPERR03G25020, LPERR05G13520, LPERR10G13610, LPERR04G23280, LPERR01G17980, LPERR09G16240, LPERR11G18890, LPERR04G17320, LPERR06G10720, LPERR05G14680, LPERR01G06290, LPERR05G12610, LPERR05G02610, LPERR09G05810,
LPERR03G18310, LPERR07G18460, LPERR06G01430, LPERR07G04910, LPERR07G11020, LPERR02G11360, LPERR04G09270, LPERR03G06170, EPlLPEG00000001770, LPERR06G20520, LPERR06G03180, LPERR12G07950, LPERR12G12240, LPERR03G34230, LPERR08G06740, LPERR02G02710, LPERR06G09170, LPERR07G18490, LPERR06G04650, LPERR08G16540, LPERR07G13650, LPERR02G02770, LPERR01G21930, LPERR02G22340, LPERR03G12130,
LPERR05G12420, LPERR03G24070, LPERR12G01950, LPERR01G04530, LPERR04G01080, LPERR05G22350, LPERR12G10430, LPERR07G02160, LPERR09G14970, LPERR05G11540, LPERR10G11830, EPlLPEG00000001299, LPERR10G10080, LPERR03G04690, LPERR02G11450, LPERR01G19290, LPERR01G07180, LPERR12G11200, LPERR06G15090, LPERR06G12570, LPERR11G11420, LPERR08G07100, LPERR02G05470, LPERR03G34680, LPERR10G07810,
LPERR07G24040, LPERR02G06140, LPERR03G35400, LPERR08G03320, LPERR11G05580, LPERR10G10630, LPERR01G30790, LPERR09G06720, LPERR06G18800, LPERR01G18880, LPERR11G13580, LPERR01G11850, LPERR02G09900, LPERR01G06220, LPERR03G31730, LPERR01G21080, LPERR12G02210, LPERR01G09480, LPERR09G10430, LPERR10G12200, LPERR07G10080, LPERR10G04830, LPERR01G02970, LPERR05G02930, LPERR09G01460,
LPERR01G37610, LPERR05G11340, LPERR08G08310, LPERR09G01810, LPERR11G04150, LPERR09G09130, LPERR10G03130, LPERR05G14930, LPERR04G24170, LPERR07G03610, LPERR02G17480, LPERR05G19450, LPERR01G34410, LPERR02G00160, LPERR05G17920, LPERR03G13260, LPERR02G06030, LPERR03G23790, LPERR03G12280, LPERR01G01400, LPERR10G08670, LPERR03G02310, LPERR01G10830, LPERR11G15580, LPERR11G00740,
LPERR02G10080, LPERR12G03400, LPERR01G03400, LPERR05G04700, LPERR10G11770, LPERR08G11430, LPERR01G35870, LPERR05G23880, LPERR09G08360, LPERR08G01670, LPERR10G01470, LPERR05G16640, LPERR02G23400, LPERR09G11810, LPERR05G15090, LPERR07G10350, LPERR04G08130, LPERR04G02180, LPERR05G19270, LPERR04G23190, LPERR07G02950, LPERR08G15510, LPERR02G05510, LPERR07G17600, LPERR02G03800,
LPERR03G05810, LPERR02G27110, LPERR07G02750, LPERR10G10270, LPERR11G13210, LPERR12G14040, LPERR09G12810, LPERR12G06540, LPERR01G17710, LPERR01G05420, LPERR02G12770, LPERR03G35260, LPERR02G31310, LPERR11G20110, LPERR03G31830, LPERR01G01990, LPERR05G00040, LPERR02G15280, LPERR07G09990, LPERR11G16760, LPERR01G06380, LPERR09G13730, LPERR12G06120, LPERR11G00230, LPERR01G34920,
LPERR10G08200, LPERR08G16060, LPERR05G09830, LPERR11G15370, LPERR11G03180, LPERR01G35550, LPERR08G10840, LPERR03G00050, LPERR04G01280, LPERR08G18070, LPERR09G02610, LPERR08G04610, LPERR04G12200, LPERR03G20320, LPERR08G02320, LPERR05G00860, LPERR06G16470, LPERR10G03800, LPERR01G13980, LPERR10G06280, LPERR08G14010, LPERR03G25580, LPERR09G07370, LPERR05G02670, LPERR02G14510,
LPERR05G22050, LPERR11G05600, LPERR12G04260, LPERR11G06090, LPERR01G25380, LPERR04G16580, LPERR10G13450, LPERR09G00650, EPlLPEG00000001414, LPERR05G08640, LPERR06G20020, LPERR11G09760, LPERR03G19630, EPlLPEG00000000092, LPERR06G17920, LPERR01G04560, LPERR04G10260, LPERR02G14900, LPERR07G06980, LPERR06G11650, LPERR01G23570, LPERR06G01670, LPERR07G06960, LPERR05G22550, LPERR07G15740,
LPERR02G08880, LPERR12G14400, LPERR12G13650, LPERR12G13500, EPlLPEG00000001368, LPERR03G26030, LPERR12G06130, LPERR05G18250, EPlLPEG00000001249, LPERR03G04770, LPERR04G04610, LPERR05G06220, LPERR03G14990, LPERR04G09640, LPERR05G09780, LPERR12G06700, LPERR05G03430, LPERR12G10480, LPERR05G19210, LPERR03G13830, LPERR05G19690, LPERR09G09000, LPERR03G31840, LPERR09G10260, LPERR10G03620,
LPERR09G05150, LPERR11G16570, LPERR10G10380, LPERR03G03720, LPERR03G24220, LPERR02G13180, LPERR12G16690, LPERR01G30450, LPERR06G03460, LPERR03G08400, LPERR05G07310, LPERR02G10210, LPERR11G07570, LPERR03G10990, LPERR04G14880, LPERR08G01290, LPERR02G16380, LPERR02G30080, LPERR07G20050, LPERR03G17820, LPERR06G18280, LPERR04G24610, LPERR11G17510, LPERR01G33730, LPERR07G13220,
LPERR03G13140, LPERR10G15500, LPERR08G06910, LPERR01G02610, LPERR06G04850, LPERR09G03150, LPERR03G34930, LPERR01G08620, LPERR05G18440, LPERR02G19260, LPERR07G07500, LPERR03G15780, LPERR11G05150, LPERR11G12820, LPERR05G00060, LPERR08G06030, LPERR02G06820, LPERR08G19590, LPERR03G28360, LPERR01G17340, LPERR05G03460, LPERR02G01000, LPERR07G02920, LPERR01G14370, LPERR01G31290,
LPERR08G05030, LPERR01G00050, LPERR01G04910, LPERR10G12410, LPERR07G10020, LPERR01G31810, LPERR01G18760, LPERR03G30720, LPERR10G05620, LPERR05G23930, LPERR03G29960, LPERR04G07380, LPERR10G05090, LPERR05G06870, LPERR02G13510, LPERR12G02780, LPERR08G17980, LPERR08G17820, LPERR02G23040, LPERR09G09540, LPERR11G03160, LPERR08G13990, LPERR12G12700, LPERR03G21550, LPERR12G16740,
LPERR09G04400, EPlLPEG00000001782, LPERR04G21010, LPERR08G18000, LPERR02G21190, LPERR03G25570, LPERR01G38580, LPERR01G08710, LPERR03G11290, LPERR06G00130, LPERR07G15250, LPERR12G10670, LPERR07G01710, LPERR03G30120, LPERR07G05350, LPERR12G11430, LPERR02G12820, LPERR02G04370, LPERR05G15320, LPERR05G06100, LPERR11G17340, LPERR08G03780, LPERR11G17500, LPERR10G13810, LPERR06G19890,
LPERR03G00060, LPERR08G01730, LPERR02G27310, LPERR06G21060, LPERR06G02240, LPERR05G21860, LPERR01G24590, LPERR03G05670, LPERR01G36420, LPERR07G24160, LPERR09G13400, LPERR12G06760, LPERR11G12380, LPERR01G13060, LPERR08G16080, LPERR04G14510, LPERR01G25480, EPlLPEG00000000210, LPERR10G07570, LPERR11G19620, LPERR05G14130, LPERR05G12860, LPERR03G33120, LPERR03G35090, LPERR05G04220,
LPERR09G01470, LPERR03G17730, LPERR03G17200, LPERR05G04430, LPERR12G14890, LPERR12G06680, LPERR11G06000, LPERR01G37260, LPERR07G18880, LPERR09G01150, LPERR06G05470, LPERR01G12200, LPERR12G16400, LPERR02G03170, LPERR05G10440, LPERR06G11630, LPERR07G21620, LPERR01G35230, LPERR01G30470, LPERR02G05800, LPERR01G18010, LPERR11G12960, LPERR11G11010, LPERR05G10430, LPERR11G04000,
LPERR03G01280, LPERR06G16580, LPERR07G10710, LPERR01G18100, LPERR10G04800, LPERR03G00990, LPERR04G21930, LPERR12G15610, LPERR10G02060, LPERR04G10510, LPERR06G03740, LPERR03G02780, LPERR12G12450, LPERR10G14610, LPERR06G03150, LPERR09G13940, LPERR02G15940, LPERR01G07400, LPERR05G06110, LPERR03G06540, LPERR09G15710, LPERR07G19200, LPERR02G08540, LPERR01G04240, LPERR01G36150,
LPERR01G27800, LPERR03G24560, LPERR01G15440, LPERR02G12850, LPERR03G28820, LPERR07G03710, LPERR02G10970, LPERR11G03070, LPERR05G17400, LPERR07G22450, LPERR02G05170, LPERR09G06180, LPERR07G04580, LPERR06G22450, LPERR06G12260, EPlLPEG00000001612, LPERR01G03750, LPERR09G06780, LPERR05G02700, LPERR09G05500, LPERR01G01510, LPERR07G22880, LPERR02G29500, LPERR05G22450, LPERR11G12520,
LPERR09G14600, LPERR11G05450, LPERR01G37170, LPERR10G11010, LPERR03G23910, LPERR12G15030, LPERR01G22150, LPERR11G07110, LPERR01G21160, LPERR12G08620, LPERR04G20960, LPERR03G30290, LPERR03G28100, LPERR08G04240, LPERR04G04570, LPERR10G12980, LPERR03G17670, LPERR08G14040, LPERR05G18240, LPERR12G07920, LPERR01G07040, LPERR01G13830, LPERR05G09590, LPERR08G15180, LPERR04G16910,
LPERR09G03820, LPERR06G22700, LPERR01G06070, LPERR02G01550, LPERR08G15360, LPERR04G11450, LPERR01G00400, LPERR01G37150, LPERR08G03710, LPERR03G16060, LPERR11G07920, LPERR01G39650, LPERR07G06190, LPERR01G05790, LPERR06G13100, LPERR01G04140, LPERR09G09080, LPERR10G03040, LPERR01G35160, LPERR11G04300, LPERR02G19030, LPERR06G05520, LPERR01G34660, LPERR06G18070, LPERR03G21250,
LPERR04G21590, LPERR03G18600, LPERR05G18420, LPERR09G10210, LPERR08G12270, LPERR12G12840, LPERR03G27820, LPERR02G23450, LPERR05G00520, LPERR01G32540, LPERR02G00320, LPERR11G02370, LPERR05G08710, LPERR11G03480, LPERR02G13550, EPlLPEG00000001984, LPERR05G17640, LPERR05G01640, LPERR01G23280, LPERR07G04750, LPERR09G04080, LPERR08G14370, LPERR07G14830, LPERR01G35020, LPERR05G09100,
LPERR02G26520, LPERR02G11410, LPERR01G22920, LPERR01G12830, LPERR03G29750, LPERR07G05160, LPERR06G13190, LPERR05G03030, LPERR03G01830, LPERR05G09000, LPERR04G03880, LPERR07G22070, LPERR03G03070, LPERR02G30720, LPERR06G21800, LPERR11G14860, LPERR02G24780, LPERR01G15550, LPERR04G14950, LPERR01G26860, LPERR04G00020, LPERR03G26340, LPERR06G14290, LPERR01G32570, LPERR07G09060,
LPERR07G12280, LPERR01G24780, LPERR08G02280, LPERR02G14030, LPERR04G05210, LPERR06G01250, LPERR04G14580, LPERR01G10050, LPERR06G12920, LPERR01G07120, LPERR01G01330, LPERR02G04700, LPERR06G22270, LPERR01G21980, LPERR09G10050, LPERR01G04800, LPERR11G12840, LPERR07G16590, LPERR01G23810, LPERR06G14250, LPERR11G01350, LPERR07G21910, LPERR04G02200, LPERR09G02770, LPERR07G13230,
LPERR11G00050, LPERR12G14170, LPERR06G22990, LPERR11G18750, LPERR05G11520, LPERR06G23400, LPERR04G18680, LPERR07G19240, LPERR04G09480, LPERR01G04160, LPERR01G15180, LPERR10G01050, LPERR02G24730, LPERR12G10170, LPERR11G17630, LPERR08G03180, LPERR11G13550, LPERR03G29930, LPERR05G06990, LPERR03G14870, LPERR07G02390, LPERR05G04200, LPERR01G19670, EPlLPEG00000001372, LPERR08G03490,
LPERR12G06850, LPERR02G02880, LPERR12G02680, LPERR10G06240, LPERR06G20830, LPERR07G03920, LPERR01G27790, LPERR01G39980, LPERR09G11420, LPERR09G13310, LPERR02G04910, LPERR03G16530, LPERR03G20400, LPERR05G15310, LPERR11G06710, LPERR01G11220, LPERR02G26270, LPERR05G03440, LPERR02G07350, LPERR06G06190, LPERR07G02530, LPERR08G16670, LPERR05G19460, LPERR06G23610, LPERR12G05560,
LPERR02G26000, LPERR01G38870, LPERR05G18690, LPERR08G13150, LPERR02G13920, LPERR05G11940, LPERR05G20500, LPERR03G07190, LPERR10G15270, LPERR12G13700, LPERR01G20000, LPERR01G08440, LPERR01G15010, LPERR08G01820, LPERR11G08630, LPERR03G03750, EPlLPEG00000001488, LPERR07G15420, LPERR10G09990, LPERR07G21080, LPERR05G17660, LPERR01G00470, LPERR12G14570, LPERR12G00810, LPERR01G00070,
LPERR03G09550, LPERR06G01230, LPERR10G00830, LPERR10G14470, LPERR06G01020, LPERR06G05840, LPERR03G12180, LPERR02G00300, LPERR03G32610, LPERR11G17680, LPERR11G02110, LPERR11G13090, LPERR06G00300, LPERR01G38450, LPERR02G21850, LPERR02G11370, LPERR12G13230, LPERR07G17190, LPERR04G23100, LPERR10G08030, LPERR03G31030, LPERR02G03790, LPERR02G24660, LPERR02G15340, LPERR08G04130,
LPERR08G07740, LPERR10G01740, LPERR04G15230, LPERR12G01690, LPERR09G10100, LPERR06G17320, LPERR01G36130, LPERR11G04620, LPERR02G03350, LPERR03G33020, LPERR08G07050, LPERR09G12450, LPERR11G13130, LPERR03G29640, LPERR09G13300, LPERR07G20600, LPERR01G27890, LPERR07G00030, LPERR08G02550, LPERR10G15690, LPERR07G19950, LPERR07G14550, LPERR07G10380, LPERR03G02010, LPERR09G07980,
LPERR12G02610, LPERR05G16840, LPERR04G18300, LPERR08G08450, LPERR09G05230, LPERR05G17580, LPERR12G16800, LPERR02G14230, LPERR02G13900, LPERR04G19430, EPlLPEG00000000535, LPERR04G21030, LPERR06G17270, LPERR11G20420, LPERR09G15010, LPERR12G06720, LPERR09G11980, LPERR09G07800, LPERR05G10140, LPERR03G13700, LPERR02G17350, LPERR03G13590, LPERR07G21570, LPERR07G18700, LPERR09G02140,
LPERR10G09280, LPERR07G11970, LPERR04G20590, LPERR10G01090, LPERR06G03690, LPERR10G13000, LPERR09G12360, LPERR08G10660, LPERR01G17350, LPERR01G14170, LPERR11G10310, LPERR11G12350, LPERR04G10170, LPERR01G02730, LPERR01G29720, LPERR01G08220, LPERR11G06150, LPERR06G04150, LPERR12G06990, LPERR01G34620, LPERR12G08590, LPERR09G11720, LPERR08G05420, LPERR02G07750, LPERR03G23600,
LPERR04G19970, LPERR02G05650, LPERR01G19620, LPERR02G25040, LPERR01G34520, LPERR12G03720, LPERR06G21900, EPlLPEG00000001908, LPERR11G03100, LPERR05G01000, LPERR04G02590, LPERR03G10270, LPERR06G03650, LPERR05G21410, LPERR09G06200, LPERR09G06810, LPERR01G04230, LPERR05G02350, LPERR04G22720, LPERR08G03460, LPERR03G00830, LPERR01G04570, LPERR03G15570, LPERR05G15850, LPERR05G03630,
LPERR08G07540, LPERR01G35840, LPERR05G10200, LPERR05G13530, LPERR08G11550, LPERR05G09860, LPERR03G04000, LPERR12G06660, LPERR12G11450, LPERR06G09520, LPERR05G18290, EPlLPEG00000001326, LPERR07G06510, LPERR03G26910, LPERR12G15620, LPERR11G04160, LPERR10G02130, LPERR11G07750, LPERR02G05130, LPERR02G31100, LPERR08G12630, LPERR03G01450, LPERR02G16310, LPERR07G03100, LPERR07G10290,
LPERR05G02630, LPERR04G05130, LPERR10G04490, LPERR01G18310, LPERR02G11910, LPERR10G05880, LPERR08G01270, LPERR06G19810, LPERR10G03110, LPERR05G19290, LPERR04G02630, LPERR02G17550, LPERR03G22420, LPERR01G37360, LPERR02G02640, LPERR04G07860, LPERR04G05530, LPERR04G20920, LPERR06G14520, LPERR01G16510, LPERR06G19610, LPERR12G05080, LPERR01G10790, LPERR12G13410, LPERR04G02780,
LPERR04G11280, LPERR05G18660, LPERR09G06900, LPERR07G01130, LPERR08G06590, LPERR06G11720, LPERR07G02810, LPERR10G08400, LPERR11G13030, LPERR01G37340, LPERR09G01170, LPERR03G04990, LPERR03G14520, LPERR02G23830, LPERR03G26890, LPERR03G19260, LPERR11G08110, LPERR05G00380, LPERR10G03270, LPERR08G08630, LPERR01G23140, LPERR12G12500, LPERR05G16200, LPERR06G01030, LPERR09G06570,
LPERR03G03990, LPERR12G09880, LPERR01G09820, LPERR11G08320, LPERR03G32780, LPERR03G32830, LPERR06G10740, LPERR08G15220, LPERR03G35470, LPERR08G17810, LPERR07G20830, LPERR10G09840, LPERR06G16230, LPERR11G02510, LPERR02G13540, LPERR04G18610, LPERR01G37670, LPERR09G00620, LPERR03G13280, LPERR01G21840, LPERR01G07210, LPERR07G03080, LPERR05G21880, LPERR11G15680, LPERR06G04010,
LPERR02G12240, LPERR08G20600, LPERR04G13170, LPERR11G06310, LPERR04G24430, LPERR08G13610, LPERR05G23200, LPERR06G18820, LPERR01G11260, LPERR05G15160, LPERR08G17830, LPERR12G00640, LPERR03G26040, LPERR07G05680, LPERR07G01680, LPERR04G20460, LPERR01G39740, LPERR10G10470, LPERR02G00470, LPERR03G32570, LPERR07G13160, LPERR06G13850, LPERR11G07270, LPERR05G01520, LPERR02G08970,
LPERR02G28050, LPERR06G00260, LPERR04G17900, LPERR11G14990, LPERR11G05840, LPERR12G15320, LPERR07G11050, LPERR08G17670, LPERR01G25150, LPERR01G15040, LPERR10G00290, LPERR01G09260, LPERR11G01500, LPERR11G03970, LPERR04G04190, LPERR12G04160, LPERR12G16700, LPERR06G11050, LPERR06G12420, LPERR03G23920, LPERR04G10030, LPERR07G08590, LPERR06G17880, LPERR11G13520, LPERR02G20560,
LPERR08G01090, LPERR08G03610, LPERR09G15190, LPERR06G21370, LPERR11G13300, LPERR08G05830, LPERR10G12020, LPERR08G11900, LPERR05G00030, LPERR01G16180, LPERR02G16600, LPERR06G01180, LPERR07G04830, LPERR10G07450, LPERR01G09370, LPERR04G14000, LPERR03G23860, LPERR12G16260, LPERR02G08950, LPERR10G01780, LPERR06G12320, LPERR02G27680, LPERR01G00730, LPERR05G22580, LPERR11G01580,
LPERR09G16350, LPERR05G16270, LPERR01G04890, LPERR11G20120, LPERR06G07160, LPERR05G12210, LPERR12G04010, LPERR04G04310, LPERR07G06440, LPERR06G09060, LPERR03G03770, LPERR06G02620, LPERR05G02450, LPERR07G11560, LPERR01G02480, LPERR06G19180, LPERR12G07000, LPERR08G11420, LPERR08G14610
